Organism: Acinetobacter stercoris. Proteins placed by automatic annotation (unreviewed entries).

Sub-pathway: FMN from riboflavin (ATP route)
Step 1 of 1: riboflavin kinase (EC 2.7.1.26); FAD synthase (EC 2.7.7.2). Genes: ribF (KPC_3300, A0A2U3N384)
  riboflavin + ATP = FMN + ADP + H(+) [RHEA:14357]
  FMN + ATP + H(+) = FAD + diphosphate [RHEA:17237]

Pathway: FMN biosynthesis (cofactor biosynthesis) in Acinetobacter stercoris.
